Pathway: Autophagy - other - Salvelinus fontinalis (brook trout)
KEGG pathway sfon04136
Organism: Salvelinus fontinalis (brook trout) (Eukaryotes > Animals > Fishes > other Teleostei)
Derived from the reference map by orthology, which does not show that the pathway is active here.
Class: Cellular Processes > Transport and catabolism

Interactions and regulation (reference wiring, genes placed by orthology)
  Key: -> activation, -| inhibition, => induced expression, =| repressed expression, --- binding, -+- dissociation, ..> indirect effect, -/- lost interaction, ... state change.
  129837819 [RAPTOR] --- mtor
  mtor --- mlst8
  the complex of 129837819 [RAPTOR] + mtor + mlst8 -| the complex of 129822288 [ULK2]/129831892 [ULK2] + atg13/129834222 [ATG13] + 129813158 [ATG101]/129868285 [ATG101] (phosphorylation)
  the complex of 129837819 [RAPTOR] + mtor + mlst8 -> igbp1/129868621 [IGBP1]
  igbp1/129868621 [IGBP1] -> ppp2cb group (ppp2cb, 129820808 [PPP2C], 129827423 [PPP2C], 129853933 [PPP2C], 129858468 [PPP2C], 129868187 [PPP2C])
  ppp2cb group -| the complex of 129822288 [ULK2]/129831892 [ULK2] + atg13/129834222 [ATG13] + 129813158 [ATG101]/129868285 [ATG101] (dephosphorylation)
  129822288 [ULK2]/129831892 [ULK2] -> atg13/129834222 [ATG13]
  atg13/129834222 [ATG13] --- 129813158 [ATG101]/129868285 [ATG101]
  129865671 [PIK3C3] -> 1-Phosphatidyl-D-myo-inositol (phosphorylation)
  atg16l1 -> 129837224 [GABARAP]/129865825 [GABARAP] (indirect effect)
  atg16l1 -> atg3/129842922 [ATG3]
  atg3/129842922 [ATG3] -> 129837224 [GABARAP]/129865825 [GABARAP]
  atg7 -> 129837224 [GABARAP]/129865825 [GABARAP]

Genes
  129865671: phosphatidylinositol 3-kinase catalytic subunit type 3 [K00914; EC 2.7.1.137]
  ppp2cb (129818992): (RefSeq) serine/threonine-protein phosphatase 2A catalytic subunit beta isoform [K04382; EC 3.1.3.16]
  129820808: serine/threonine-protein phosphatase 2A catalytic subunit alpha isoform-like [K04382; EC 3.1.3.16]
  129827423: serine/threonine-protein phosphatase 2A catalytic subunit alpha isoform-like [K04382; EC 3.1.3.16]
  129853933: serine/threonine-protein phosphatase 2A catalytic subunit beta isoform-like [K04382; EC 3.1.3.16]
  129858468: serine/threonine-protein phosphatase 2A catalytic subunit alpha isoform-like [K04382; EC 3.1.3.16]
  129868187: serine/threonine-protein phosphatase 2A catalytic subunit alpha isoform-like isoform X1 [K04382; EC 3.1.3.16]
  mtor (129830183): (RefSeq) serine/threonine-protein kinase mTOR isoform X1 [K07203; EC 2.7.11.1]
  129837819: regulatory-associated protein of mTOR-like isoform X1 [K07204]
  mlst8 (129828939): target of rapamycin complex subunit LST8 [K08266]
  129822288: serine/threonine-protein kinase ULK2-like [K08269; EC 2.7.11.1]
  129831892: serine/threonine-protein kinase ULK2-like isoform X1 [K08269; EC 2.7.11.1]
  129834222: autophagy-related protein 13 [K08331]
  atg13 (129854087): autophagy-related protein 13 [K08331]
  pik3r4 (129857004): (RefSeq) phosphoinositide 3-kinase regulatory subunit 4 [K08333; EC 2.7.11.1]
  becn1 (129855336): beclin [K08334]
  atg7 (129815789): ubiquitin-like modifier-activating enzyme ATG7 [K08337]
  129837224: gamma-aminobutyric acid receptor-associated protein-like 1 [K08341]
  129865825: gamma-aminobutyric acid receptor-associated protein [K08341]
  atg3 (129842921): ubiquitin-like-conjugating enzyme ATG3 [K08343]
  129842922: ubiquitin-like-conjugating enzyme ATG3 [K08343]
  igbp1 (129815647): immunoglobulin-binding protein 1 [K17606]
  129868621: immunoglobulin-binding protein 1 [K17606]
  atg10 (129863777): ubiquitin-like-conjugating enzyme ATG10 [K17888]
  atg16l1 (129821717): autophagy-related protein 16-1 [K17890]
  129814060: autophagy-related protein 18 [K17908]
  129828901: autophagy-related protein 18 [K17908]
  wipi2 (129832349): autophagy-related protein 18 [K17908]
  wipi1 (129833702): autophagy-related protein 18 [K17908]
  129813158: autophagy-related protein 101 [K19730]
  129868285: autophagy-related protein 101-like [K19730]
